Hippo signaling pathway - fly - Echinops telfairi (small Madagascar hedgehog)
KEGG pathway etf04391
Organism: Echinops telfairi (small Madagascar hedgehog) (Eukaryotes > Animals > Mammals > other Eutheria)
The steps and any description are KEGG's general ones. This genome's genes are matched to them by orthology.
Class: Environmental Information Processing > Signal transduction

Interactions and regulation (reference wiring, genes placed by orthology):
- FJX1 inhibits DCHS2/DCHS1.
- DCHS2/DCHS1 binds FAT4.
- 101639185 [CSNK1E] activates FAT4 by phosphorylation.
- LIX1L activates FAT4.
- LLGL1/LLGL2 inhibits PRKCI.
- PRKCI indirectly activates RASSF2/RASSF4.
- RASSF2/RASSF4 inhibits STK3.
- STK3 activates LATS1/LATS2 and MOB1A/MOB1B by phosphorylation.
- LATS1/LATS2 inhibits YAP1 by phosphorylation.
- 101659333 [ACTB_G1] indirectly inhibits LATS1/LATS2.
- 101647535 [RERE] binds FAT4.
- FJX1 activates FAT4.
- TP63 activates STK3.
- MAPK8/MAPK9/MAPK10 indirectly inhibits LATS1/LATS2.
- NF2 binds WWC1.
- NF2 activates SAV1.
- WWC1 activates SAV1.
- The complex of YAP1 + TEAD2 group (TEAD2, TEAD1, TEAD4, TEAD3) induces expression of CCNE1/CCNE2, MYC, WWC1, FJX1, CRB2/CRB1 and WNT1.
- CRB2/CRB1 binds CRB2/CRB1.
- LIMD1/AJUBA inhibits SAV1 and LATS1/LATS2.
- LLGL1/LLGL2 indirectly inhibits YAP1.
- The complex of TSHZ1/TSHZ2/TSHZ3 + YAP1 induces expression of MYC.

Genes:
- WNT1 (101648285): proto-oncogene Wnt-1 [K03209]
- PPP2R1B (101645417): serine/threonine-protein phosphatase 2A 65 kDa regulatory subunit A beta isoform [K03456]
- 101647744: LOW QUALITY PROTEIN: serine/threonine-protein phosphatase 2A 65 kDa regulatory subunit A alpha isoform-like [K03456]
- PPP2R1A (101663474): serine/threonine-protein phosphatase 2A 65 kDa regulatory subunit A alpha isoform [K03456]
- PARD3 (101653959): partitioning defective 3 homolog [K04237]
- PPP2R2B (101657966): serine/threonine-protein phosphatase 2A 55 kDa regulatory subunit B beta isoform isoform X1 [K04354]
- PPP2R2A (101659001): serine/threonine-protein phosphatase 2A 55 kDa regulatory subunit B alpha isoform [K04354]
- PPP2R2C (101662513): protein phosphatase 2, regulatory subunit B, gamma [K04354]
- PPP2R2D (101662642): serine/threonine-protein phosphatase 2A 55 kDa regulatory subunit B delta isoform [K04354]
- MYC (101649029): myc proto-oncogene protein isoform X3 [K04377]
- PPP2CB (101644179): serine/threonine-protein phosphatase 2A catalytic subunit beta isoform [K04382; EC 3.1.3.16]
- 101644319: serine/threonine-protein phosphatase 2A catalytic subunit beta isoform-like [K04382; EC 3.1.3.16]
- PPP2CA (101657344): serine/threonine-protein phosphatase 2A catalytic subunit alpha isoform [K04382; EC 3.1.3.16]
- STK3 (101646100): serine/threonine-protein kinase 3 isoform X1 [K04412]
- MAPK8 (101645489): mitogen-activated protein kinase 8 isoform X1 [K04440; EC 2.7.11.24]
- MAPK9 (101653598): mitogen-activated protein kinase 9 isoform X1 [K04440; EC 2.7.11.24]
- MAPK10 (101654493): mitogen-activated protein kinase 10 isoform X1 [K04440; EC 2.7.11.24]
- SMAD1 (101638391): mothers against decapentaplegic homolog 1 [K04676]
- 101647535: arginine-glutamic acid dipeptide repeats protein isoform X1 [K05628]
- 101659333: LOW QUALITY PROTEIN: actin, cytoplasmic 2-like [K05692]
- PRKCI (101657098): protein kinase C iota type [K06069; EC 2.7.11.13]
- PALS1 (101648622): protein PALS1 isoform X1 [K06091]
- PARD6B (101643668): partitioning defective 6 homolog beta [K06093]
- PARD6A (101663083): partitioning defective 6 homolog alpha isoform X2 [K06093]
- PARD6G (101664515): partitioning defective 6 homolog gamma [K06093]
- LLGL1 (101649540): lethal(2) giant larvae protein homolog 1 [K06094]
- LLGL2 (101661647): LLGL scribble cell polarity complex component 2 isoform X1 [K06094]
- MPDZ (101663935): multiple PDZ domain protein [K06095]
- CCNE1 (101649401): G1/S-specific cyclin-E1 isoform X1 [K06626]
- CCNE2 (101651720): G1/S-specific cyclin-E2 [K06626]
- YWHAE (101644365): 14-3-3 protein epsilon [K06630]
- MOB1A (101640524): MOB kinase activator 1 [K06685]
- MOB1B (101644244): MOB kinase activator 1 [K06685]
- LATS1 (101640665): serine/threonine-protein kinase LATS1 isoform X1 [K08791; EC 2.7.11.1]
- LATS2 (101642929): serine/threonine-protein kinase LATS2 isoform X1 [K08791; EC 2.7.11.1]
- 101639185: casein kinase I isoform X1 [K08960; EC 2.7.11.1]
- TSHZ1 (101638972): teashirt homolog 1 [K09236]
- TSHZ2 (101645896): teashirt homolog 2 isoform X1 [K09236]
- TSHZ3 (101646681): teashirt homolog 3 [K09236]
- TEAD2 (101649207): transcriptional enhancer factor TEF-4 isoform X1 [K09448]
- TEAD1 (101653805): transcriptional enhancer factor TEF-1 isoform X1 [K09448]
- TEAD4 (101663741): transcriptional enhancer factor TEF-3 [K09448]
- TEAD3 (101664106): transcriptional enhancer factor TEF-5 [K09448]
- RASSF2 (101653091): Ras association domain-containing protein 2/4 [K09851]
- RASSF4 (101654471): Ras association domain-containing protein 2/4 [K09851]
- TP63 (101638322): tumor protein 63 [K10149]
- DLG1 (101656004): disks large homolog 1 isoform X1 [K12076]
- SCRIB (101658199): protein scribble homolog [K16175]
- YWHAQ (101641454): 14-3-3 protein theta [K16197]
- YWHAZ (101647575): 14-3-3 protein zeta/delta [K16197]
- YWHAB (101650912): 14-3-3 protein beta/alpha [K16197]
- 101652654: 14-3-3 protein theta-like [K16197]
- DCHS2 (101638797): protocadherin-16/23 [K16507]
- DCHS1 (101649058): protocadherin-16/23 [K16507]
- FAT4 (101660710): protocadherin Fat 4 [K16669]
- LIX1L (101659707): LIX1-like protein [K16673]
- FJX1 (101648270): four-jointed box protein 1 [K16674]
- ZDHHC18 (101658152): palmitoyltransferase ZDHHC18 [K16675; EC 2.3.1.225]
- ZDHHC14 (101660231): palmitoyltransferase ZDHHC14 [K16675; EC 2.3.1.225]
- CRB2 (101639501): protein crumbs [K16681]
- CRB1 (101653632): protein crumbs [K16681]
- LIMD1 (101652510): LIM domain-containing protein 1 [K16682]
- AJUBA (101657986): LIM domain-containing protein ajuba [K16682]
- NF2 (101647690): merlin [K16684]
- WWC1 (101647472): protein KIBRA [K16685]
- SAV1 (101648114): scaffold protein salvador [K16686]
- YAP1 (101659756): transcriptional coactivator YAP1 [K16687]
- DLG5 (101647826): discs large protein 5 [K24050]
